A KEGG organism pathway
Organism: Ectopseudomonas mendocina ymp (Prokaryotes > Bacteria > other Gammaproteobacteria > Ectopseudomonas)
Derived from the reference map by orthology, which does not show that the pathway is active here.

## Reactions
  Geraniol => Geranial. Geraniol + NADP+ <=> Geranial + NADPH + H+ (R03581, EC 1.1.1.183). Catalysed by alcohol/geraniol dehydrogenase (NADP+): Pmen_3746.
  Geranoyl-CoA => 3-(4-Methylpent-3-en-1-yl)pent-2-enedioyl-CoA. ATP + Geranoyl-CoA + HCO3- <=> ADP + Orthophosphate + 3-(4-Methylpent-3-en-1-yl)pent-2-enedioyl-CoA (R03494, EC 6.4.1.5). Catalysed by geranyl-CoA carboxylase alpha subunit: Pmen_2694; geranyl-CoA carboxylase beta subunit: Pmen_2691.
  3-(4-Methylpent-3-en-1-yl)pent-2-enedioyl-CoA => 3-Hydroxy-3-(4-methylpent-3-en-1-yl)glutaryl-CoA. 3-Hydroxy-3-(4-methylpent-3-en-1-yl)glutaryl-CoA <=> 3-(4-Methylpent-3-en-1-yl)pent-2-enedioyl-CoA + H2O (R03493, EC 4.2.1.57). Catalysed by isohexenylglutaconyl-CoA hydratase: Pmen_2693.
  3-Hydroxy-3-(4-methylpent-3-en-1-yl)glutaryl-CoA => 7-Methyl-3-oxo-6-octenoyl-CoA. 3-Hydroxy-3-(4-methylpent-3-en-1-yl)glutaryl-CoA <=> 7-Methyl-3-oxo-6-octenoyl-CoA + Acetate (R08090, EC 4.1.3.4). Catalysed by hydroxymethylglutaryl-CoA lyase: Pmen_2029.
  7-Methyl-3-oxo-6-octenoyl-CoA => 5-Methylhex-4-enoyl-CoA. 7-Methyl-3-oxo-6-octenoyl-CoA + CoA <=> 5-Methylhex-4-enoyl-CoA + Acetyl-CoA (R08091, EC 2.3.1.16). Catalysed by acetyl-CoA acyltransferase: Pmen_1581, Pmen_3228.
  (2E)-5-Methylhexa-2,4-dienoyl-CoA => 3-Hydroxy-5-methylhex-4-enoyl-CoA. (2E)-5-Methylhexa-2,4-dienoyl-CoA + H2O <=> 3-Hydroxy-5-methylhex-4-enoyl-CoA (R08093, EC 4.2.1.17). Catalysed by 3-hydroxyacyl-CoA dehydrogenase / enoyl-CoA hydratase / 3-hydroxybutyryl-CoA epimerase: Pmen_2590; 3-hydroxyacyl-CoA dehydrogenase / enoyl-CoA hydratase / 3-hydroxybutyryl-CoA epimerase / enoyl-CoA isomerase: Pmen_1580.
  3-Hydroxy-5-methylhex-4-enoyl-CoA => 5-Methyl-3-oxo-4-hexenoyl-CoA. 3-Hydroxy-5-methylhex-4-enoyl-CoA + NAD+ <=> 5-Methyl-3-oxo-4-hexenoyl-CoA + NADH + H+ (R08094, EC 1.1.1.35). Catalysed by 3-hydroxyacyl-CoA dehydrogenase / enoyl-CoA hydratase / 3-hydroxybutyryl-CoA epimerase: Pmen_2590; 3-hydroxyacyl-CoA dehydrogenase / enoyl-CoA hydratase / 3-hydroxybutyryl-CoA epimerase / enoyl-CoA isomerase: Pmen_1580.
  5-Methyl-3-oxo-4-hexenoyl-CoA => 3-Methylcrotonyl-CoA. 5-Methyl-3-oxo-4-hexenoyl-CoA + CoA <=> 3-Methylcrotonyl-CoA + Acetyl-CoA (R08095, EC 2.3.1.16). Catalysed by acetyl-CoA acyltransferase: Pmen_1581, Pmen_3228.
  cis-2-Methyl-5-isopropylhexa-2,5-dienoyl-CoA => 3-Hydroxy-2,6-dimethyl-5-methylene-heptanoyl-CoA. cis-2-Methyl-5-isopropylhexa-2,5-dienoyl-CoA + H2O <=> 3-Hydroxy-2,6-dimethyl-5-methylene-heptanoyl-CoA (R06411, EC 4.2.1.17). Catalysed by 3-hydroxyacyl-CoA dehydrogenase / enoyl-CoA hydratase / 3-hydroxybutyryl-CoA epimerase: Pmen_2590; 3-hydroxyacyl-CoA dehydrogenase / enoyl-CoA hydratase / 3-hydroxybutyryl-CoA epimerase / enoyl-CoA isomerase: Pmen_1580.
  trans-2-Methyl-5-isopropylhexa-2,5-dienoyl-CoA => 3-Hydroxy-2,6-dimethyl-5-methylene-heptanoyl-CoA. trans-2-Methyl-5-isopropylhexa-2,5-dienoyl-CoA + H2O <=> 3-Hydroxy-2,6-dimethyl-5-methylene-heptanoyl-CoA (R06412, EC 4.2.1.17). Catalysed by 3-hydroxyacyl-CoA dehydrogenase / enoyl-CoA hydratase / 3-hydroxybutyryl-CoA epimerase: Pmen_2590; 3-hydroxyacyl-CoA dehydrogenase / enoyl-CoA hydratase / 3-hydroxybutyryl-CoA epimerase / enoyl-CoA isomerase: Pmen_1580.
  Nerol => cis-Citral. Nerol + NADP+ <=> cis-Citral + NADPH + H+ (R08083, EC 1.1.1.183). Catalysed by alcohol/geraniol dehydrogenase (NADP+): Pmen_3746.
  Links (R)-(+)-Citronellal and Citronellate. (R)-(+)-Citronellal + NAD+ + H2O <=> Citronellate + NADH + H+ (R08087, EC 1.2.1.-). Catalysed by citronellol/citronellal dehydrogenase: Pmen_2690; citronellol/citronellal dehydrogenase: Pmen_2695.
  Citronellate => Citronellyl-CoA. Citronellate + CoA + ATP <=> Citronellyl-CoA + AMP + Diphosphate (R08088, EC 6.2.1.-). Catalysed by citronellyl-CoA synthetase: Pmen_2696.
  Citronellyl-CoA => Geranoyl-CoA. Citronellyl-CoA + Acceptor <=> Geranoyl-CoA + Reduced acceptor (R08089, EC 1.3.99.-). Catalysed by citronellyl-CoA dehydrogenase: Pmen_2692.
  Links (S)-(-)-Citronellal and Citronellate. (S)-(-)-Citronellal + NAD+ + H2O <=> Citronellate + NADH + H+ (R08096, EC 1.2.1.-). Catalysed by citronellol/citronellal dehydrogenase: Pmen_2690; citronellol/citronellal dehydrogenase: Pmen_2695.
  Links beta-Citronellol and (R)-(+)-Citronellal. beta-Citronellol + NAD+ <=> (R)-(+)-Citronellal + NADH + H+ (R10125, EC 1.1.1.-). Catalysed by citronellol/citronellal dehydrogenase: Pmen_2690; citronellol/citronellal dehydrogenase: Pmen_2695.
  Links (-)-Citronellol and (S)-(-)-Citronellal. (-)-Citronellol + NAD+ <=> (S)-(-)-Citronellal + NADH + H+ (R10126, EC 1.1.1.-). Catalysed by citronellol/citronellal dehydrogenase: Pmen_2690; citronellol/citronellal dehydrogenase: Pmen_2695.

Name of this pathway: Pinene, camphor and geraniol degradation - Ectopseudomonas mendocina ymp
KEGG pathway pmy00907
Class: Metabolism > Metabolism of terpenoids and polyketides
